Organism: Mus musculus (translated from human by orthology)
Evidence: text mining, prediction, high-throughput screens or automatic expansion of pathway diagrams; not curated as such by hand

Text-mined or predicted regulation:
1. Transcription factors without a cited paper, each regulates transcription of [this gene product]: Cebpa, Fos, Gata3, Hnf4a, Spi1, Tfap2c [PAZAR, DoRothEA confidence D]; Ep300 [ENCODE-distal]

Target: Slc16a4
Identifier: Q8R0M8
Protein name: Probable monocarboxylate transporter 5